Phosphatidylethanolamine biosynthesis in Absidia repens

Class: Phospholipid metabolism. Proteins placed by automatic annotation (unreviewed entries).

Sub-pathway: phosphatidylethanolamine from CDP-diacylglycerol
Step 2 of 2: phosphatidylserine decarboxylase (EC 4.1.1.65). Genes: PSD1 (BCR42DRAFT_329217, A0A1X2IEI9), PSD2 (BCR42DRAFT_404094, A0A1X2IXF6)
  a 1,2-diacyl-sn-glycero-3-phospho-L-serine + H(+) = a 1,2-diacyl-sn-glycero-3-phosphoethanolamine + CO2 [RHEA:20828]

Not placed at a step:
Other members. Genes: BCR42DRAFT_410123 (A0A1X2INM0), BCR42DRAFT_406766 (A0A1X2ISX7), BCR42DRAFT_405301 (A0A1X2ITC7), BCR42DRAFT_405955 (A0A1X2IU55)
